UMP biosynthesis via de novo pathway in Saccharata proteae CBS 121410

Class: Pyrimidine metabolism. Proteins placed by automatic annotation (unreviewed entries).

Member: dihydroorotate oxidase (fumarate) (EC 1.3.98.1). Genes: K490DRAFT_38936 (A0A6A5YBU3)
  (S)-dihydroorotate + fumarate = orotate + succinate [RHEA:30059]
